Pathway: beta-Alanine metabolism - Thermococcus onnurineus
KEGG pathway ton00410
Organism: Thermococcus onnurineus (Prokaryotes > Archaea > Methanobacteriota > Thermococcus)
The steps and any description are KEGG's general ones. This genome's genes are matched to them by orthology.
Class: Metabolism > Metabolism of other amino acids

Reactions:
* beta-Alanine <=> 3-Oxopropanoate. beta-Alanine + 2-Oxoglutarate <=> 3-Oxopropanoate + L-Glutamate (R00908, EC 2.6.1.19). Catalysed by 4-aminobutyrate aminotransferase: TON_0483, TON_1605.
* beta-Alanine => D-4'-Phosphopantothenate. ATP + (R)-4-Phosphopantoate + beta-Alanine <=> AMP + Diphosphate + D-4'-Phosphopantothenate (R09379, EC 6.3.2.36). Catalysed by 4-phosphopantoate---beta-alanine ligase: TON_1374.
* L-Aspartate => beta-Alanine. L-Aspartate <=> beta-Alanine + CO2 (R00489, EC 4.1.1.11). Catalysed by tyrosine decarboxylase / aspartate 1-decarboxylase: TON_1710.
* 3-Ureidopropionate <=> beta-Alanine. 3-Ureidopropionate + H2O <=> beta-Alanine + CO2 + Ammonia (R00905, EC 3.5.1.6). Catalysed by beta-ureidopropionase: TON_1923.
